L-proline biosynthesis in Algibacter pectinivorans

Class: Amino-acid biosynthesis. Proteins placed by automatic annotation (unreviewed entries).

Sub-pathway: L-glutamate 5-semialdehyde from L-glutamate
Step 1 of 2: glutamate 5-kinase (EC 2.7.2.11). Genes: proB (SAMN04487987_10467, A0A1I1PZ38), proB (SAMN04487987_11145, A0A1I1RT33)
  L-glutamate + ATP = L-glutamyl 5-phosphate + ADP [RHEA:14877]
Step 2 of 2: glutamate-5-semialdehyde dehydrogenase (EC 1.2.1.41). Genes: proA (SAMN04487987_10466, A0A1I1PMR5), proA (SAMN04487987_11144, A0A1I1S362)
  L-glutamate 5-semialdehyde + phosphate + NADP(+) = L-glutamyl 5-phosphate + NADPH + H(+) [RHEA:19541]

Sub-pathway: L-proline from L-glutamate 5-semialdehyde
Step 1 of 1: pyrroline-5-carboxylate reductase (EC 1.5.1.2). Genes: proC (SAMN04487987_10464, A0A1I1PMN1), proC (SAMN04487987_11146, A0A1I1S0V2)
  L-proline + NAD(+) = (S)-1-pyrroline-5-carboxylate + NADH + 2 H(+) [RHEA:14105]
  L-proline + NADP(+) = (S)-1-pyrroline-5-carboxylate + NADPH + 2 H(+) [RHEA:14109]

Not placed at a step:
Other members. Genes: SAMN04487987_107110 (A0A1I1QS60)
